# Protein processing in endoplasmic reticulum - Zonotrichia albicollis (white-throated sparrow)
KEGG pathway zab04141
Organism: Zonotrichia albicollis (white-throated sparrow) (Eukaryotes > Animals > Birds > Passeriformes)
Projected from a reference pathway through KEGG orthologs, so not all of it need apply to this organism.
Class: Genetic Information Processing > Folding, sorting and degradation

## Interactions and regulation (reference wiring, genes placed by orthology)
  SEC13/SEC31B/SEC31A binds SEC23B group (SEC23B, SEC23A, SEC24A, SEC24C, SEC24B, SEC24D) and SAR1B/SAR1A.
  ERO1A/ERO1B activates P4HB group (P4HB, PDIA4, PDIA6, ERP29, TXNDC5).
  SVIP inhibits UBXN4 group (UBXN4, UBXN2A, UBXN6, NSFL1C) and NPLOC4.
  SVIP binds VCP.
  UBXN4 group binds VCP.
  NPLOC4 binds VCP and UFD1.
  EIF2AK3 phosphorylates EIF2S1.
  EIF2AK3 activates NFE2L2.
  EIF2S1 activates ATF4.
  WFS1 inhibits ATF6.
  ERN1/ERN2 activates TRAF2 and XBP1.
  TRAF2 activates MAP3K5.
  BCL2 inhibits BAK1.
  BAK1 activates CAPN11/CAPN2.

## Genes
  SEC61A2 (102070477): protein transport protein Sec61 subunit alpha [K10956]
  SEC61A1 (102069407): protein transport protein Sec61 subunit alpha [K10956]
  SEC61B (106629216): protein transport protein Sec61 subunit beta [K09481]
  SEC61G (102066661): protein transport protein Sec61 subunit gamma isoform X1 [K07342]
  SEC62 (102062413): translocation protein SEC62 [K12275]
  SEC63 (102071822): translocation protein SEC63 homolog [K09540]
  RPN1 (102070354): dolichyl-diphosphooligosaccharide--protein glycosyltransferase subunit 1 [K12666]
  RPN2 (102063958): dolichyl-diphosphooligosaccharide--protein glycosyltransferase subunit 2 [K12667]
  DAD1 (102071909): dolichyl-diphosphooligosaccharide--protein glycosyltransferase subunit DAD1 [K12668]
  DDOST (102067219): dolichyl-diphosphooligosaccharide--protein glycosyltransferase 48 kDa subunit [K12670]
  STT3B (102069624): dolichyl-diphosphooligosaccharide--protein glycosyltransferase subunit STT3B [K07151; EC 2.4.99.18]
  STT3A (102075042): dolichyl-diphosphooligosaccharide--protein glycosyltransferase subunit STT3A [K07151; EC 2.4.99.18]
  MAGT1 (102069694): magnesium transporter protein 1 [K19478]
  TUSC3 (102068500): tumor suppressor candidate 3 isoform X1 [K19478]
  OSTC (102060556): oligosaccharyltransferase complex subunit OSTC [K26501]
  TMEM258 (102066931): transmembrane protein 258 [K26502]
  CKAP4 (102073940): cytoskeleton-associated protein 4 [K13999]
  RRBP1 (102060988): ribosome-binding protein 1 [K14000]
  SIL1 (102073486): nucleotide exchange factor SIL1 [K14001]
  HYOU1 (102072211): hypoxia up-regulated protein 1 [K09486]
  HSPA5 (102066388): endoplasmic reticulum chaperone BiP [K09490; EC 5.6.1.10]
  DNAJB11 (102069355): dnaJ homolog subfamily B member 11 [K09517]
  DNAJC1 (102073625): dnaJ homolog subfamily C member 1 [K09521]
  DNAJC3 (102067998): dnaJ homolog subfamily C member 3 [K09523]
  DNAJC10 (102064985): dnaJ homolog subfamily C member 10 [K09530; EC 1.8.4.-]
  HSP90B1 (102075149): endoplasmin [K09487]
  CANX (102071522): calnexin [K08054]
  PDIA3 (102070565): protein disulfide-isomerase A3 [K08056; EC 5.3.4.1]
  CALR (102065925): calreticulin [K08057]
  MAN1A1 (102064944): mannosyl-oligosaccharide 1,2-alpha-mannosidase IA [K01230; EC 3.2.1.113]
  MAN1A2 (102062353): mannosyl-oligosaccharide 1,2-alpha-mannosidase IB [K01230; EC 3.2.1.113]
  MAN1C1 (102065797): mannosyl-oligosaccharide 1,2-alpha-mannosidase IC [K01230; EC 3.2.1.113]
  MAN1B1 (102067672): endoplasmic reticulum mannosyl-oligosaccharide 1,2-alpha-mannosidase [K23741; EC 3.2.1.209]
  LMAN2 (102067331): vesicular integral-membrane protein VIP36 [K10082]
  LMAN1 (102075211): protein ERGIC-53 isoform X1 [K10080]
  SAR1B (102063535): GTP-binding protein SAR1b [K07953; EC 3.6.5.-]
  SAR1A (102071320): GTP-binding protein SAR1a [K07953; EC 3.6.5.-]
  SEC13 (102062431): protein SEC13 homolog [K14004]
  SEC31B (102064108): protein transport protein Sec31B isoform X2 [K14005]
  SEC31A (102072294): protein transport protein Sec31A [K14005]
  SEC23B (102062176): protein transport protein Sec23B [K14006]
  SEC23A (102073450): protein transport protein Sec23A [K14006]
  SEC24A (102061314): protein transport protein Sec24A [K14007]
  SEC24C (102069746): protein transport protein Sec24C isoform X1 [K14007]
  SEC24B (102066593): protein transport protein Sec24B [K14007]
  SEC24D (102074177): protein transport protein Sec24D isoform X2 [K14007]
  UGGT1 (102065841): UDP-glucose:glycoprotein glucosyltransferase 1 isoform X1 [K11718; EC 2.4.1.-]
  UGGT2 (102068182): UDP-glucose:glycoprotein glucosyltransferase 2 [K11718; EC 2.4.1.-]
  EDEM1 (102063667): ER degradation-enhancing alpha-mannosidase-like protein 1 [K10084]
  EDEM2 (102061666): ER degradation-enhancing alpha-mannosidase-like protein 2 [K10085]
  EDEM3 (102062116): ER degradation-enhancing alpha-mannosidase-like protein 3 isoform X1 [K10086]
  P4HB (102071796): protein disulfide-isomerase [K09580; EC 5.3.4.1]
  PDIA4 (102064116): protein disulfide-isomerase A4 [K09582; EC 5.3.4.1]
  PDIA6 (102060441): protein disulfide-isomerase A6 [K09584; EC 5.3.4.1]
  ERP29 (102065848): endoplasmic reticulum resident protein 29 [K09586]
  TXNDC5 (102071213): thioredoxin domain-containing protein 5 [K13984; EC 5.3.4.1]
  ERO1A (102069849): ERO1-like protein alpha [K10950; EC 1.8.4.-]
  ERO1B (102070839): ERO1-like protein beta [K10976; EC 1.8.4.-]
  ERLEC1 (102063480): endoplasmic reticulum lectin 1 [K14008]
  SSR1 (102073280): translocon-associated protein subunit alpha isoform X1 [K13249]
  102065737: translocon-associated protein subunit beta-like [K13250]
  SSR2 (102069085): translocon-associated protein subunit beta [K13250]
  SSR3 (102066221): translocon-associated protein subunit gamma [K13251]
  TRAM1 (102061359): translocating chain-associated membrane protein 1 [K14010]
  DERL1 (102067694): derlin-1 [K11519]
  DERL2 (102074854): derlin-2 [K13989]
  DERL3 (102067675): derlin-3 [K13989]
  UBXN4 (102060809): UBX domain-containing protein 4 isoform X1 [K24348]
  UBXN2A (102061138): UBX domain-containing protein 2A [K24349]
  UBXN6 (102062869): UBX domain-containing protein 6 [K14011]
  NSFL1C (102064318): NSFL1 cofactor p47 [K14012]
  SVIP (102071489): small VCP/p97-interacting protein [K14014]
  VCP (102060578): transitional endoplasmic reticulum ATPase [K13525]
  NPLOC4 (102074382): nuclear protein localization protein 4 homolog [K14015]
  UFD1 (102067662): ubiquitin recognition factor in ER-associated degradation protein 1 isoform X1 [K14016]
  HSPA8 (102061525): heat shock cognate 71 kDa protein [K03283]
  DNAJA1 (102064821): dnaJ homolog subfamily A member 1 [K09502]
  DNAJA2 (102061899): dnaJ homolog subfamily A member 2 [K09503]
  DNAJB2 (102068319): dnaJ homolog subfamily B member 2 isoform X3 [K09508]
  DNAJB12 (102072618): dnaJ homolog subfamily B member 12 [K09518]
  DNAJC5 (102060639): dnaJ homolog subfamily C member 5 [K09525]
  DNAJC5G (102060718): dnaJ homolog subfamily C member 5 [K09525]
  DNAJC5B (102061765): dnaJ homolog subfamily C member 5B [K09525]
  HSP90AB1 (102067975): heat shock protein HSP 90-beta isoform X1 [K04079]
  HSP90AA1 (102060971): heat shock protein HSP 90-alpha [K04079]
  HSPH1 (102066948): heat shock protein 105 kDa isoform X1 [K09485]
  HSPA4L (102069158): heat shock 70 kDa protein 4L [K09485]
  BAG1 (102071218): BAG family molecular chaperone regulator 1 [K09555]
  BAG2 (102061833): BAG family molecular chaperone regulator 2 [K09556]
  CRYAA (102069769): alpha-crystallin A chain [K09541]
  CRYAB (102067400): alpha-crystallin B chain [K09542]
  YOD1 (102074185): ubiquitin thioesterase OTU1 [K13719; EC 3.1.2.-]
  PLAA (102062544): phospholipase A-2-activating protein [K14018]
  RAD23B (102072899): UV excision repair protein RAD23 homolog B isoform X1 [K10839]
  UBQLN1 (102070478): ubiquilin-1 isoform X1 [K04523]
  UBQLN4 (102066564): ubiquilin-4 isoform X1 [K04523]
  NGLY1 (102070756): peptide-N(4)-(N-acetyl-beta- glucosaminyl)asparagine amidase [K01456; EC 3.5.1.52]
  ATXN3 (102064452): ataxin-3 [K11863; EC 3.4.22.-]
  UBE4B (102064711): ubiquitin conjugation factor E4 B isoform X1 [K10597; EC 2.3.2.27]
  EIF2AK3 (102073196): eukaryotic translation initiation factor 2-alpha kinase 3 [K08860; EC 2.7.11.1]
  EIF2S1 (102073390): eukaryotic translation initiation factor 2 subunit 1 [K03237]
  NFE2L2 (102060737): nuclear factor erythroid 2-related factor 2 isoform X1 [K05638]
  ATF4 (102067373): cyclic AMP-dependent transcription factor ATF-4 [K04374]
  BCL2 (102071693): apoptosis regulator Bcl-2 [K02161]
  ATF6 (102070309): cyclic AMP-dependent transcription factor ATF-6 alpha [K09054]
  WFS1 (102066655): wolframin [K14020]
  MBTPS1 (102060456): membrane-bound transcription factor site-1 protease [K08653; EC 3.4.21.112]
  MBTPS2 (102071938): membrane-bound transcription factor site-2 protease [K07765; EC 3.4.24.85]
  XBP1 (102074476): X-box-binding protein 1 [K09027]
  ERN1 (102065592): serine/threonine-protein kinase/endoribonuclease IRE1 [K08852; EC 2.7.11.1, 3.1.26.-]
  ERN2 (102064603): serine/threonine-protein kinase/endoribonuclease IRE2 [K08852; EC 2.7.11.1, 3.1.26.-]
  TRAF2 (102065720): TNF receptor-associated factor 2 [K03173; EC 2.3.2.27]
  MAP3K5 (102060991): mitogen-activated protein kinase kinase kinase 5 [K04426; EC 2.7.11.25]
  MAPK8 (102060543): mitogen-activated protein kinase 8 isoform X3 [K04440; EC 2.7.11.24]
  MAPK9 (102068975): mitogen-activated protein kinase 9 isoform X1 [K04440; EC 2.7.11.24]
  MAPK10 (102070887): mitogen-activated protein kinase 10 isoform X1 [K04440; EC 2.7.11.24]
  BAK1 (102072025): bcl-2 homologous antagonist/killer [K14021]
  CAPN11 (102068890): calpain-11 [K01367; EC 3.4.22.52]
  CAPN2 (102073190): calpain-2 catalytic subunit [K03853; EC 3.4.22.53]
  MARCHF6 (102074941): E3 ubiquitin-protein ligase MARCH6 isoform X1 [K10661; EC 2.3.2.27]
  UBE2J1 (102072825): ubiquitin-conjugating enzyme E2 J1 [K10578; EC 2.3.2.23]
  UBE2J2 (102062088): ubiquitin-conjugating enzyme E2 J2 [K04554; EC 2.3.2.23]
  UBE2G2 (102069894): ubiquitin-conjugating enzyme E2 G2 [K04555; EC 2.3.2.23]
  RNF185 (102063502): E3 ubiquitin-protein ligase RNF185 [K10666; EC 2.3.2.27]
  SELENOS (106629235): selenoprotein S [K14025]
  SEL1L (102074325): protein sel-1 homolog 1 [K14026]
  HERPUD1 (102074963): homocysteine-responsive endoplasmic reticulum-resident ubiquitin-like domain member 1 protein [K14027]
  AMFR (102074298): E3 ubiquitin-protein ligase AMFR [K10636; EC 2.3.2.36]
  STUB1 (113460509): E3 ubiquitin-protein ligase CHIP [K09561; EC 2.3.2.27]
  UBE2D1 (102073302): ubiquitin-conjugating enzyme E2 D1 [K06689; EC 2.3.2.23]
  UBE2D2 (102074796): ubiquitin-conjugating enzyme E2 D2 [K06689; EC 2.3.2.23]
  UBE2D3 (102070941): ubiquitin-conjugating enzyme E2 D3 isoform X1 [K06689; EC 2.3.2.23]
  PRKN (102067017): E3 ubiquitin-protein ligase parkin [K04556; EC 2.3.2.31]
  RBX1 (102069638): E3 ubiquitin-protein ligase RBX1 [K03868; EC 2.3.2.32]
  CUL1 (102065044): cullin-1 isoform X2 [K03347]
  SKP1 (102062694): S-phase kinase-associated protein 1 [K03094]
  FBXO2 (102070023): F-box only protein 2 [K10099]
  102062855: F-box only protein 6 [K10100]
